Organism: Quercus lobata
Source: MapMan bin assignment (PLAZA 5.0)

Genes assigned to this bin (3):
- FD1 (ferredoxin 1)
- LOC115987488 (ferredoxin, root R-B1-like)
- LOC115979331 (ferredoxin, root R-B2)

MapMan bin: Photosynthesis > photophosphorylation > linear electron flow > ferredoxin electron carrier activities > NADP-reduction-targeted ferredoxin (Fd)
Identifier: 1.1.5.1.1
Parent bin: Photosynthesis > photophosphorylation > linear electron flow > ferredoxin electron carrier activities
